A KEGG organism pathway
Organism: Kwoniella mangroviensis (Eukaryotes > Fungi > Basidiomycetes > Tremellomycetes)
Projected from a reference pathway through KEGG orthologs, so not all of it need apply to this organism.

Reaction sequence 1:
Step 1: (Glc)2 (GlcNAc)2 (Man)9 (Asn)1 => (Glc)1 (GlcNAc)2 (Man)9 (Asn)1. H2O + G00171 <=> D-Glucose + G00010 (R05980, EC 3.2.1.207). Catalysed by mannosyl-oligosaccharide alpha-1,3-glucosidase: I203_108496 (30165205).
Step 2: (Glc)1 (GlcNAc)2 (Man)9 (Asn)1 => (GlcNAc)2 (Man)9 (Asn)1. H2O + G00010 <=> D-Glucose + G00011 (R05981, EC 3.2.1.207). Catalysed by mannosyl-oligosaccharide alpha-1,3-glucosidase: I203_108496.
Step 3: (GlcNAc)2 (Man)9 (Asn)1 => (GlcNAc)2 (Man)8 (Asn)1. H2O + G00011 <=> D-Mannose + G10694 (R06722, EC 3.2.1.209). Catalysed by endoplasmic reticulum Man9GlcNAc2 1,2-alpha-mannosidase: I203_104634 (30160232).
Step 4: (GlcNAc)2 (Man)8 (Asn)1 => (GlcNAc)2 (Man)5 (Asn)1. G10694 + 3 H2O <=> G00012 + 3 D-Mannose (R12479, EC 3.2.1.113). Catalysed by mannosyl-oligosaccharide alpha-1,2-mannosidase: I203_108573 (30167837).
Step 5: (GlcNAc)2 (Man)5 (Asn)1 => (GlcNAc)2 (Man)9 (Asn)1. GDP-D-mannose + G10694 <=> GDP + G01813 (R08599, EC 2.4.1.232). Catalysed by alpha 1,6-mannosyltransferase: I203_102109 (30163117), I203_100399 (30165543), I203_100701 (30166578).

Further reactions:
(Glc)3 (GlcNAc)2 (Man)9 (PP-Dol)1 + Protein asparagine => Dolichyl diphosphate + (Glc)3 (GlcNAc)2 (Man)9 (Asn)1. Protein asparagine + G00008 <=> Dolichyl diphosphate + G00009 (R05976, EC 2.4.99.18). Catalysed by dolichyl-diphosphooligosaccharide---protein glycosyltransferase: I203_103117 (30167323); dolichyl-diphosphooligosaccharide---protein glycosyltransferase subunit 1 (ribophorin I): I203_107184 (30161744); dolichyl-diphosphooligosaccharide---protein glycosyltransferase subunit 2 (ribophorin II): I203_106468 (30167557); dolichyl-diphosphooligosaccharide---protein glycosyltransferase subunit DAD1/OST2: I203_105561 (30161186); dolichyl-diphosphooligosaccharide---protein glycosyltransferase subunit 3/6: I203_108558 (30167852); dolichyl-diphosphooligosaccharide---protein glycosyltransferase subunit DDOST/WBP1: I203_106260 (30164546).
UDP-N-acetyl-D-glucosamine + N-Acetyl-D-glucosaminyldiphosphodolichol <=> UDP + N,N'-Chitobiosyldiphosphodolichol (R05970, EC 2.4.1.141). Catalysed by beta-1,4-N-acetylglucosaminyltransferase: I203_108554 (30167856); beta-1,4-N-acetylglucosaminyltransferase: I203_103638 (30164080).
GDP-D-mannose + N,N'-Chitobiosyldiphosphodolichol <=> GDP + G00003 (R05972, EC 2.4.1.142). Catalysed by beta-1,4-mannosyltransferase: I203_104703 (30160165).
GDP-D-mannose + G00003 <=> GDP + G00004 (R05973, EC 2.4.1.132). Catalysed by alpha-1,3/alpha-1,6-mannosyltransferase: I203_107345 (30161903).
G00005 + GDP-D-mannose <=> G10526 + GDP (R06127, EC 2.4.1.131). Catalysed by alpha-1,2-mannosyltransferase: I203_107280 (30161840).
G10526 + GDP-D-mannose <=> G00006 + GDP (R06128, EC 2.4.1.131). Catalysed by alpha-1,2-mannosyltransferase: I203_107280.
GDP-D-mannose + G00004 <=> GDP + G00005 (R06238, EC 2.4.1.257). Catalysed by alpha-1,3/alpha-1,6-mannosyltransferase: I203_107345.
Dolichyl phosphate D-mannose + G00006 <=> Dolichyl phosphate + G10595 (R06258, EC 2.4.1.258). Catalysed by alpha-1,3-mannosyltransferase: I203_103720 (30163998).
Dolichyl phosphate D-mannose + G10596 <=> Dolichyl phosphate + G10597 (R06260, EC 2.4.1.260). Catalysed by alpha-1,6-mannosyltransferase: I203_106539 (30166778).
Dolichyl phosphate D-mannose + G10597 <=> Dolichyl phosphate + G00007 (R06261, EC 2.4.1.261). Catalysed by alpha-1,2-mannosyltransferase: I203_100177 (30167897).

Interactions and regulation (reference wiring, genes placed by orthology):
Key: -> activation, -| inhibition, => induced expression, =| repressed expression, --- binding, -+- dissociation, ..> indirect effect, -/- lost interaction, ... state change.
I203_104634 is linked to I203_108573 (relation type not given)

Other genes on the map:
I203_104931 (30159938): uncharacterized protein [K05535; EC 2.4.1.-]

This pathway is Various types of N-glycan biosynthesis - Kwoniella mangroviensis.
KEGG pathway kmg00513
Class: Metabolism > Glycan biosynthesis and metabolism

Modules complete in this genome:
N-glycosylation by oligosaccharyltransferase (M00072)
